Organism: Tautonia plasticadhaerens. Proteins placed by automatic annotation (unreviewed entries).

Other members. Genes: treZ_1 (ElP_45940, A0A518H726), treZ_2 (ElP_66050, A0A518HCT7)

Pathway: trehalose biosynthesis (glycan biosynthesis) in Tautonia plasticadhaerens.
